A KEGG organism pathway
Organism: Acetobacter ascendens (Prokaryotes > Bacteria > Alphaproteobacteria > Acetobacter)
Derived from the reference map by orthology, which does not show that the pathway is active here.

Reactions:
- 5-Aminopentanoate <=> 5-Oxopentanoate. 5-Aminopentanoate + 2-Oxoglutarate <=> 5-Oxopentanoate + L-Glutamate (R02274, EC 2.6.1.48). Catalysed by 4-aminobutyrate aminotransferase / (S)-3-amino-2-methylpropionate transaminase / 5-aminovalerate transaminase: A4S02_13185.
- 5-Oxopentanoate <=> Glutarate. 5-Oxopentanoate + NAD+ + H2O <=> Glutarate + NADH + H+ (R02401, EC 1.2.1.20). Catalysed by succinate-semialdehyde dehydrogenase / glutarate-semialdehyde dehydrogenase: A4S02_00555, A4S02_02125, A4S02_08245, A4S02_09110, A4S02_12320.
- Delta1-Piperideine-2-carboxylate => L-Pipecolate. L-Pipecolate + NADP+ <=> Delta1-Piperideine-2-carboxylate + NADPH + H+ (R02203, EC 1.5.1.1). Catalysed by 1-piperideine-2-carboxylate/1-pyrroline-2-carboxylate reductase [NAD(P)H]: A4S02_02110.
- [Dihydrolipoyllysine-residue succinyltransferase] S-glutaryldihydrolipoyllysine => Glutaryl-CoA. Glutaryl-CoA + Enzyme N6-(dihydrolipoyl)lysine <=> CoA + [Dihydrolipoyllysine-residue succinyltransferase] S-glutaryldihydrolipoyllysine (R02571, EC 2.3.1.61). Catalysed by 2-oxoglutarate dehydrogenase E2 component (dihydrolipoamide succinyltransferase): A4S02_01875.
- Enzyme N6-(dihydrolipoyl)lysine => Enzyme N6-(lipoyl)lysine. Enzyme N6-(dihydrolipoyl)lysine + NAD+ <=> Enzyme N6-(lipoyl)lysine + NADH + H+ (R07618, EC 1.8.1.4). Catalysed by dihydrolipoyl dehydrogenase: A4S02_01880, A4S02_04045.
- L-Lysine <=> (3S)-3,6-Diaminohexanoate (R00461, EC 5.4.3.2). Catalysed by lysine 2,3-aminomutase: A4S02_11205.
- Delta1-Piperideine-2-carboxylate => L-Pipecolate. L-Pipecolate + NAD+ <=> Delta1-Piperideine-2-carboxylate + NADH + H+ (R02201, EC 1.5.1.1). Catalysed by 1-piperideine-2-carboxylate/1-pyrroline-2-carboxylate reductase [NAD(P)H]: A4S02_02110.
- 4-Trimethylammoniobutanal => 4-Trimethylammoniobutanoate. 4-Trimethylammoniobutanal + NAD+ + H2O <=> 4-Trimethylammoniobutanoate + NADH + H+ (R03283, EC 1.2.1.3). Catalysed by aldehyde dehydrogenase (NAD+): A4S02_08160.

Name of this pathway: Lysine degradation - Acetobacter ascendens
KEGG pathway aasc00310
Class: Metabolism > Amino acid metabolism
